One subsystem of 2016505.3 (emmamglass/ProbioticsAndWomensHealth), a genome-scale metabolic model of Parenemella sanctibonifatiensis: 15 reactions and 26 genes.
The model file names no subsystems; reactions are grouped by the subsystem or pathway that their identifiers have in BiGG, VMH, KEGG or MetaCyc, so a group may be only a fragment of its pathway.
Gene identifiers with a prefix, such as tim:GMBLW1_10640, appear to be sequence matches in KEGG and can belong to other species.

reaction | equation | compartment | EC | gene rule | PMID
beta-D-Glucose 1-phosphate 1,6-phosphomutase | beta-D-Glucose 1-phosphate ⇌ beta-D-Glucose 6-phosphate | cytosol | 5.4.2.6 | tim:GMBLW1_10640 | -
D-Glucoside glucohydrolase | D-Glucoside + H2O ⇌ ROH + D-Glucose | cytosol | 3.2.1.21 | noa:BKM31_32915 or now:GBF35_11770 or lxy:O159_27230 | -
Alpha,Alpha-Trehalase (Vacuolar) | H2O + TRHL ⇌ 2 D-Glucose | cytosol | 3.2.1.28 | nno:NONO_c48990 | -
Cellobiose Glucohydrolase | CELB + H2O ⇌ 2 beta-D-Glucose | cytosol | 3.2.1.21 | noa:BKM31_32915 or now:GBF35_11770 or lxy:O159_27230 | -
Isomaltose 6-alpha-D-glucanohydrolase | Brachiose + H2O ⇌ beta-D-Glucose + ALPHA-D-GLUCOSE | cytosol | 3.2.1.10 | ppc:HMPREF9154_0315 | -
Alpha,Alpha-Trehalose:Orthophosphate Beta-D-Glucosyltransferase | beta-D-Glucose 1-phosphate + ALPHA-D-GLUCOSE → Phosphate + TRHL | cytosol | 2.4.1.64 | gar:AOZ07_00285 or eke:EK0264_00695 | -
R06228 | Trehalose 6-phosphate + H2O ⇌ TRHL + Phosphate | cytosol | 3.1.3.12 | gsb:GSUB_09290 or miz:BAB75_03510 or mph:MLP_33520 | -
Maltose alpha-D-glucosylmutase | Maltose ⇌ TRHL | cytosol | 5.4.99.16 | rain:Rai3103_13350 | -
maltose glucohydrolase | Maltose + H2O ⇌ 2 ALPHA-D-GLUCOSE | cytosol | 3.2.1.20 | dco:SAMEA4475696_1400 or ctu:CTU_14290 | -
R06088 | H2O + Sucrose ⇌ FRUCTOSE + ALPHA-D-GLUCOSE | cytosol | 3.2.1.20, 3.2.1.26, 3.2.1.48 | dco:SAMEA4475696_1400 or nca:Noca_2463 or ctu:CTU_14290 | -
Hexokinase | ATP + FRUCTOSE ⇌ ADP + H+ + 6-O-phosphonato-beta-D-fructofuranose | cytosol | 2.7.1.1, 2.7.1.4 | cet:B8281_16465 | -
UDP glucuronic epimerase | UDPglucuronate ⇌ UDPgalacturonate | cytosol | 5.1.3.6 | mmc:Mmcs_3729 or deo:CAY53_10930 | -
1,4-alpha-D-Glucan:orthophosphate alpha-D-glucosyltransferase | Amylose + Glucose-1-phosphate ⇌ Starch + Phosphate | cytosol | 2.4.1.1 | mlu:Mlut_11750 or mick:B1A86_00005805 or prv:G7070_16865 or plh:VT85_21095 or mgg:MPLG2_2166 or pfr:PFREUD_10670 | -
Udpglucose:D-Glucose-6-Phosphate 1-Alpha-D-Glucosyltransferase, Nucleus | UDP-glucose + 6-O-phosphonato-alpha-D-glucopyranose ⇌ UDP + Trehalose 6-phosphate | cytosol | 2.4.1.15 | aef:GEV26_03095 | -
Adenosine Diphosphate Glucose Pyrophosphorylase | ATP + Glucose-1-phosphate → ADPglucose + PPi | cytosol | 2.7.7.27 | pbo:PACID_11700 | -

Subsystem: Starch and sucrose metabolism